salvigenin biosynthesis

Organism: Camptotheca acuminata
Source: CacuminataCyc enzyme list, placed on PMN pathways by enzyme name (computationally predicted pathway/genome database)

Identifier: PWY-7325
Pathway class: Flavone Biosynthesis
Linked pathways: naringenin -> flavonoid biosynthesis
Evidence in the reference record: computational

Summary (from the reference record of this pathway):
Salvigenin is a flavonoid found in sweet basil (Ocimum basilicum) and numerous other plant species [PMID 20804824, 21893325, 22923679]. Flavonoids are found throughout the plant kingdom where they play diverse and important physiological roles [PMID 21880658]. Many of these structurally diverse compounds also have an impact on human health and the enzymes involved in their production are attractive candidates for metabolic engineering [PMID 21732240]. Notably, salvigenin has neuroprotective effects, likely due to its antioxidant activity [PMID 22899171]. Flavone metabolism in basil appears to occur in complex manner. While apigenin appears to be a general precursor of this pathway multiple routes with varying orders of hydroxylation and methylation seem to be involved in the production of salvigenin [PMID 23184958]. A similar pattern is found in the downstream nevadensin biosynthesis pathway [PMID 23747095]. Both of these pathways take place in the peltate trichomes on basil leaves [PMID 23184958]. The pathway has been delineated based on the experimental approach of integrating biochemical, metabolic and transcript data which provide insights into substrate preferences for the various O-methyltransferases and metabolite fluxes within the metabolic network of salvigenin biosynthesis. The occurrence and availability of accumulating intermediates (genkwanin, apigenin-7,4'-dimethyl ether, ladanein, cirsimaritin and salvigenin) and key compounds such as apigenin and scutellarein 7-methyl ether obtained from metabolite profiles in connection with substrate affinities of 7-O (FOMT1+2), 6-O (FOMT4+6), and 4'-O-methyltransferases (FOMT3+5) directs the order of the metabolite decoration with methyl and hydroxyl groups in this pathway and indicates the most favorable biosynthetic route [PMID 22923679].

Steps:
1. (2S)-naringenin + dioxygen + NADPH => apigenin + NADP+ + 2 H2O (EC 1.14.13; RXN-7650)
   enzyme: apigenin synthase, encoded by CACGENE04574
2. S-adenosyl-L-methionine + apigenin => S-adenosyl-L-homocysteine + genkwanin (EC 2.1.1; RXN-14661)
   no enzyme is linked to this step in the database
3. genkwanin + dioxygen + NADPH + H+ => scutellarein 7-methyl ether + H2O + NADP+ (EC 1.14.13; RXN-14748)
   enzyme: genkwanin 6-hydroxylase, encoded by CACGENE08228, CACGENE08234, CACGENE08235
4. S-adenosyl-L-methionine + scutellarein 7-methyl ether => cirsimaritin + S-adenosyl-L-homocysteine + H+ (EC 2.1.1; RXN-15528)
   no enzyme is linked to this step in the database
5. S-adenosyl-L-methionine + cirsimaritin => salvigenin + S-adenosyl-L-homocysteine + H+ (EC 2.1.1; RXN-15530)
   no enzyme is linked to this step in the database
6. S-adenosyl-L-methionine + scutellarein 7-methyl ether => ladanein + S-adenosyl-L-homocysteine + H+ (EC 2.1.1; RXN-15529)
   no enzyme is linked to this step in the database
   follows step 3
7. S-adenosyl-L-methionine + genkwanin => H+ + apigenin-7,4'-dimethyl ether + S-adenosyl-L-homocysteine (EC 2.1.1; RXN-14750)
   no enzyme is linked to this step in the database
   follows step 2
8. apigenin-7,4'-dimethyl ether + dioxygen + NADPH + H+ => ladanein + H2O + NADP+ (EC 1.14.13; RXN-14751)
   enzyme: apigenin-7,4'-dimethyl ether 6-hydroxylase, encoded by CACGENE08228, CACGENE08234, CACGENE08235
9. S-adenosyl-L-methionine + ladanein => H+ + salvigenin + S-adenosyl-L-homocysteine (EC 2.1.1; RXN-14752)
   no enzyme is linked to this step in the database
   follows step 6, 7

Genes (4): CACGENE04574, CACGENE08228, CACGENE08234, CACGENE08235
